Organism: Mus musculus (translated from human by orthology)
Evidence: text mining, prediction, high-throughput screens or automatic expansion of pathway diagrams; not curated as such by hand

Text-mined or predicted regulation:
Transcription factors without a cited paper, each regulates transcription of [this gene product]: Ctcf, Ets1, Fos [PAZAR, DoRothEA confidence D]; Ep300 [ENCODE-distal]; Tp53 [RegNetwork, TRED, DoRothEA confidence D]; Znf263 [HOCOMOCO, JASPAR, PAZAR, DoRothEA confidence C]

Target: P2rx5
Identifier: Q91VE2
Protein name: P2X purinoceptor 5